Path2Models BMID000000140980: Ether lipid metabolism
Organism: Erwinia carotovora subsp. atroseptica (strain SCRI 1043 / ATCC BAA-672)
4 reactions and 1 gene.
The model assigns no subsystems; reactions are grouped by the KEGG pathway of their KEGG reaction, so a group may be only a fragment of its pathway. Arrows are two-way because the pipeline did not curate directions.

1. Plasmanylcholine 2-acylhydrolase (MNXR47457_i), EC 3.1.1.4
   1-alkyl-sn-glycero-3-phosphocholine + fatty acid anion <=> 2-acyl-1-alkyl-sn-glycero-3-phosphocholine + H2O  (intracellular)
   Genes: ECA4173
   KEGG R07387

2. Acyl-CoA:1-alkyl-sn-glycero-3-phosphocholine O-acyltransferase (MNXR7814_i), EC 2.3.1.23, 2.3.1.63
   1-alkyl-sn-glycero-3-phosphocholine + acyl-CoA <=> CoA + 2-acyl-1-alkyl-sn-glycero-3-phosphocholine  (intracellular)
   Genes: ECA4173
   KEGG R03438

3. Plasmenylethanolamine 2-acylhydrolase (MNXR36416_i), EC 3.1.1.4
   1-(alk-1-enyl)-sn-glycero-3-phosphoethanolamine + fatty acid anion <=> 1-(alk-1-enyl)-2-acyl-sn-glycero-3-phosphoethanolamine + H2O  (intracellular)
   Genes: ECA4173
   KEGG R07379

4. Acyl-CoA:1-alkenylglycerophosphoethanolamine O-acyltransferase (MNXR26371_i), EC 2.3.1.121
   CoA + 1-(alk-1-enyl)-2-acyl-sn-glycero-3-phosphoethanolamine <=> acyl-CoA + 1-(alk-1-enyl)-sn-glycero-3-phosphoethanolamine  (intracellular)
   Genes: ECA4173
   KEGG R04413